D-glycero-D-manno-heptose 7-phosphate biosynthesis in Marine Group I thaumarchaeote SCGC RSA3

Class: Carbohydrate biosynthesis. Proteins placed by automatic annotation (unreviewed entries).

Sub-pathway: D-glycero-alpha-D-manno-heptose 7-phosphate and D-glycero-beta-D-manno-heptose 7-phosphate from sedoheptulose 7-phosphate
Step 1 of 1: D-sedoheptulose-7-phosphate isomerase (EC 5.3.1.28). Genes: gmhA (SCCGRSA3_00348, A0A087S264)
  2 D-sedoheptulose 7-phosphate = D-glycero-alpha-D-manno-heptose 7-phosphate + D-glycero-beta-D-manno-heptose 7-phosphate [RHEA:27489]
